evm.TU.supercontig_91.71 targets
Carica papaya, PlantRegMap

Method: promoter motif matches that lie in conserved elements or pass the FunTFBS conservation filter

Targets with a functional binding site (FunTFBS) (47):
evm.TU.supercontig_107.47, evm.TU.supercontig_1082.3, evm.TU.supercontig_12.36, evm.TU.supercontig_122.15, evm.TU.supercontig_13.145, evm.TU.supercontig_13.221, evm.TU.supercontig_138.44, evm.TU.supercontig_14.195, evm.TU.supercontig_1461.3, evm.TU.supercontig_157.44, evm.TU.supercontig_16.184, evm.TU.supercontig_165.4, evm.TU.supercontig_173.11, evm.TU.supercontig_2.296, evm.TU.supercontig_2.298, evm.TU.supercontig_2.370, evm.TU.supercontig_20.57, evm.TU.supercontig_200.2, evm.TU.supercontig_200.24, evm.TU.supercontig_23.99, evm.TU.supercontig_25.41, evm.TU.supercontig_26.234, evm.TU.supercontig_2611.1, evm.TU.supercontig_28.125, evm.TU.supercontig_295.4,
evm.TU.supercontig_3.456, evm.TU.supercontig_3.493, evm.TU.supercontig_375.5, evm.TU.supercontig_44.11, evm.TU.supercontig_46.188, evm.TU.supercontig_48.57, evm.TU.supercontig_53.117, evm.TU.supercontig_55.106, evm.TU.supercontig_55.107, evm.TU.supercontig_55.149, evm.TU.supercontig_62.34, evm.TU.supercontig_62.91, evm.TU.supercontig_64.111, evm.TU.supercontig_73.77, evm.TU.supercontig_75.12, evm.TU.supercontig_75.122, evm.TU.supercontig_75.80, evm.TU.supercontig_79.24, evm.TU.supercontig_85.45, evm.TU.supercontig_89.9, evm.TU.supercontig_91.79, evm.TU.supercontig_937.1

Targets with a motif in a conserved element (402):
evm.TU.contig_29561, evm.TU.contig_29749, evm.TU.supercontig_0.123, evm.TU.supercontig_0.159, evm.TU.supercontig_0.21, evm.TU.supercontig_1.104, evm.TU.supercontig_1.142, evm.TU.supercontig_1.197, evm.TU.supercontig_1.2, evm.TU.supercontig_1.347, evm.TU.supercontig_1.385, evm.TU.supercontig_1.389, evm.TU.supercontig_1.408, evm.TU.supercontig_1.410, evm.TU.supercontig_10.119, evm.TU.supercontig_10.145, evm.TU.supercontig_10.241, evm.TU.supercontig_10.49, evm.TU.supercontig_100.23, evm.TU.supercontig_102.32, evm.TU.supercontig_103.100, evm.TU.supercontig_103.14, evm.TU.supercontig_103.46, evm.TU.supercontig_103.55, evm.TU.supercontig_103.69,
evm.TU.supercontig_103.73, evm.TU.supercontig_103.97, evm.TU.supercontig_104.22, evm.TU.supercontig_104.39, evm.TU.supercontig_104.59, evm.TU.supercontig_104.85, evm.TU.supercontig_106.100, evm.TU.supercontig_106.108, evm.TU.supercontig_106.30, evm.TU.supercontig_106.61, evm.TU.supercontig_107.26, evm.TU.supercontig_107.57, evm.TU.supercontig_1079.2, evm.TU.supercontig_108.2, evm.TU.supercontig_108.3, evm.TU.supercontig_108.37, evm.TU.supercontig_109.43, evm.TU.supercontig_110.1, evm.TU.supercontig_110.35, evm.TU.supercontig_110.5, evm.TU.supercontig_110.6, evm.TU.supercontig_1111.3, evm.TU.supercontig_112.44, evm.TU.supercontig_112.7, evm.TU.supercontig_113.29,
evm.TU.supercontig_113.64, evm.TU.supercontig_115.52, evm.TU.supercontig_119.54, evm.TU.supercontig_12.216, evm.TU.supercontig_12.233, evm.TU.supercontig_12.261, evm.TU.supercontig_12.270, evm.TU.supercontig_12.276, evm.TU.supercontig_1213.3, evm.TU.supercontig_122.44, evm.TU.supercontig_122.6, evm.TU.supercontig_1227.1, evm.TU.supercontig_123.19, evm.TU.supercontig_123.2, evm.TU.supercontig_123.50, evm.TU.supercontig_124.11, evm.TU.supercontig_124.48, evm.TU.supercontig_127.20, evm.TU.supercontig_128.42, evm.TU.supercontig_129.10, evm.TU.supercontig_129.22, evm.TU.supercontig_129.45, evm.TU.supercontig_129.72, evm.TU.supercontig_13.174, evm.TU.supercontig_13.211,
evm.TU.supercontig_13.248, evm.TU.supercontig_13.39, evm.TU.supercontig_131.32, evm.TU.supercontig_131.44, evm.TU.supercontig_131.54, evm.TU.supercontig_132.23, evm.TU.supercontig_132.38, evm.TU.supercontig_1346.1, evm.TU.supercontig_136.48, evm.TU.supercontig_136.75, evm.TU.supercontig_1360.1, evm.TU.supercontig_137.10, evm.TU.supercontig_137.31, evm.TU.supercontig_1376.2, evm.TU.supercontig_138.43, evm.TU.supercontig_139.17, evm.TU.supercontig_139.63, evm.TU.supercontig_139.8, evm.TU.supercontig_14.10, evm.TU.supercontig_14.161, evm.TU.supercontig_14.85, evm.TU.supercontig_140.41, evm.TU.supercontig_141.15, evm.TU.supercontig_142.11, evm.TU.supercontig_142.53,
evm.TU.supercontig_142.54, evm.TU.supercontig_145.14, evm.TU.supercontig_1450.1, evm.TU.supercontig_146.20, evm.TU.supercontig_146.28, evm.TU.supercontig_146.57, evm.TU.supercontig_1467.2, evm.TU.supercontig_147.24, evm.TU.supercontig_148.9, evm.TU.supercontig_1507.1, evm.TU.supercontig_151.14, evm.TU.supercontig_151.55, evm.TU.supercontig_152.43, evm.TU.supercontig_152.45, evm.TU.supercontig_1565.1, evm.TU.supercontig_157.35, evm.TU.supercontig_157.50, evm.TU.supercontig_157.67, evm.TU.supercontig_1598.1, evm.TU.supercontig_16.3, evm.TU.supercontig_16.88, evm.TU.supercontig_1608.1, evm.TU.supercontig_162.5, evm.TU.supercontig_163.2, evm.TU.supercontig_165.41,
evm.TU.supercontig_166.24, evm.TU.supercontig_169.42, evm.TU.supercontig_17.23, evm.TU.supercontig_170.29, evm.TU.supercontig_171.31, evm.TU.supercontig_173.43, evm.TU.supercontig_173.6, evm.TU.supercontig_174.12, evm.TU.supercontig_175.29, evm.TU.supercontig_179.42, evm.TU.supercontig_179.52, evm.TU.supercontig_179.53, evm.TU.supercontig_18.16, evm.TU.supercontig_18.233, evm.TU.supercontig_18.26, evm.TU.supercontig_18.34, evm.TU.supercontig_18.63, evm.TU.supercontig_18.64, evm.TU.supercontig_18.8, evm.TU.supercontig_1802.1, evm.TU.supercontig_184.33, evm.TU.supercontig_19.116, evm.TU.supercontig_19.167, evm.TU.supercontig_19.185, evm.TU.supercontig_19.197,
evm.TU.supercontig_19.202, evm.TU.supercontig_19.213, evm.TU.supercontig_19.261, evm.TU.supercontig_19.272, evm.TU.supercontig_19.274, evm.TU.supercontig_19.284, evm.TU.supercontig_19.65, evm.TU.supercontig_194.7, evm.TU.supercontig_195.15, evm.TU.supercontig_195.8, evm.TU.supercontig_2.184, evm.TU.supercontig_2.210, evm.TU.supercontig_2.272, evm.TU.supercontig_2.28, evm.TU.supercontig_2.30, evm.TU.supercontig_2.337, evm.TU.supercontig_2.343, evm.TU.supercontig_2.376, evm.TU.supercontig_2.393, evm.TU.supercontig_20.116, evm.TU.supercontig_20.135, evm.TU.supercontig_20.151, evm.TU.supercontig_20.48, evm.TU.supercontig_200.25, evm.TU.supercontig_201.1,
evm.TU.supercontig_201.8, evm.TU.supercontig_203.4, evm.TU.supercontig_2054.1, evm.TU.supercontig_2112.2, evm.TU.supercontig_214.16, evm.TU.supercontig_216.4, evm.TU.supercontig_22.24, evm.TU.supercontig_222.1, evm.TU.supercontig_2253.1, evm.TU.supercontig_23.40, evm.TU.supercontig_238.3, evm.TU.supercontig_24.36, evm.TU.supercontig_25.127, evm.TU.supercontig_25.22, evm.TU.supercontig_25.49, evm.TU.supercontig_25.57, evm.TU.supercontig_25.89, evm.TU.supercontig_250.11, evm.TU.supercontig_26.27, evm.TU.supercontig_26.317, evm.TU.supercontig_26.7, evm.TU.supercontig_264.17, evm.TU.supercontig_27.10, evm.TU.supercontig_27.138, evm.TU.supercontig_27.27,
evm.TU.supercontig_277.1, evm.TU.supercontig_28.111, evm.TU.supercontig_28.33, evm.TU.supercontig_29.111, evm.TU.supercontig_29.146, evm.TU.supercontig_29.170, evm.TU.supercontig_29.29, evm.TU.supercontig_29.81, evm.TU.supercontig_3.106, evm.TU.supercontig_3.113, evm.TU.supercontig_3.114, evm.TU.supercontig_3.120, evm.TU.supercontig_3.130, evm.TU.supercontig_3.144, evm.TU.supercontig_3.242, evm.TU.supercontig_3.300, evm.TU.supercontig_3.349, evm.TU.supercontig_3.359, evm.TU.supercontig_3.371, evm.TU.supercontig_32.120, evm.TU.supercontig_32.156, evm.TU.supercontig_326.3, evm.TU.supercontig_327.4, evm.TU.supercontig_33.17, evm.TU.supercontig_33.179,
evm.TU.supercontig_33.18, evm.TU.supercontig_332.3, evm.TU.supercontig_34.142, evm.TU.supercontig_34.215, evm.TU.supercontig_340.2, evm.TU.supercontig_340.3, evm.TU.supercontig_36.12, evm.TU.supercontig_36.133, evm.TU.supercontig_36.17, evm.TU.supercontig_36.56, evm.TU.supercontig_36.77, evm.TU.supercontig_36.91, evm.TU.supercontig_37.116, evm.TU.supercontig_37.120, evm.TU.supercontig_37.143, evm.TU.supercontig_37.144, evm.TU.supercontig_37.39, evm.TU.supercontig_37.4, evm.TU.supercontig_37.90, evm.TU.supercontig_373.9, evm.TU.supercontig_39.20, evm.TU.supercontig_390.1, evm.TU.supercontig_390.4, evm.TU.supercontig_4.183, evm.TU.supercontig_4.44,
evm.TU.supercontig_40.23, evm.TU.supercontig_415.4, evm.TU.supercontig_42.182, evm.TU.supercontig_42.50, evm.TU.supercontig_44.18, evm.TU.supercontig_44.29, evm.TU.supercontig_44.79, evm.TU.supercontig_440.1, evm.TU.supercontig_46.23, evm.TU.supercontig_46.5, evm.TU.supercontig_46.62, evm.TU.supercontig_47.66, evm.TU.supercontig_48.110, evm.TU.supercontig_48.123, evm.TU.supercontig_48.134, evm.TU.supercontig_48.59, evm.TU.supercontig_48.60, evm.TU.supercontig_48.84, evm.TU.supercontig_49.105, evm.TU.supercontig_49.34, evm.TU.supercontig_49.43, evm.TU.supercontig_5.112, evm.TU.supercontig_5.113, evm.TU.supercontig_5.169, evm.TU.supercontig_5.279,
evm.TU.supercontig_5.28, evm.TU.supercontig_5.358, evm.TU.supercontig_5.40, evm.TU.supercontig_5.87, evm.TU.supercontig_50.122, evm.TU.supercontig_50.30, evm.TU.supercontig_50.58, evm.TU.supercontig_50.86, evm.TU.supercontig_51.112, evm.TU.supercontig_51.134, evm.TU.supercontig_51.50, evm.TU.supercontig_52.127, evm.TU.supercontig_52.32, evm.TU.supercontig_53.166, evm.TU.supercontig_53.26, evm.TU.supercontig_53.56, evm.TU.supercontig_53.57, evm.TU.supercontig_53.63, evm.TU.supercontig_53.66, evm.TU.supercontig_54.84, evm.TU.supercontig_55.119, evm.TU.supercontig_55.141, evm.TU.supercontig_55.142, evm.TU.supercontig_55.150, evm.TU.supercontig_55.158,
evm.TU.supercontig_55.18, evm.TU.supercontig_56.56, evm.TU.supercontig_56.78, evm.TU.supercontig_57.21, evm.TU.supercontig_57.71, evm.TU.supercontig_582.2, evm.TU.supercontig_6.183, evm.TU.supercontig_6.197, evm.TU.supercontig_6.243, evm.TU.supercontig_6.272, evm.TU.supercontig_6.301, evm.TU.supercontig_6.321, evm.TU.supercontig_6.348, evm.TU.supercontig_6.351, evm.TU.supercontig_6.421, evm.TU.supercontig_6.94, evm.TU.supercontig_60.76, evm.TU.supercontig_62.156, evm.TU.supercontig_64.153, evm.TU.supercontig_64.154, evm.TU.supercontig_64.22, evm.TU.supercontig_64.4, evm.TU.supercontig_64.67, evm.TU.supercontig_642.1, evm.TU.supercontig_65.109,
evm.TU.supercontig_65.140, evm.TU.supercontig_65.156, evm.TU.supercontig_65.19, evm.TU.supercontig_65.66, evm.TU.supercontig_66.100, evm.TU.supercontig_66.86, evm.TU.supercontig_66.99, evm.TU.supercontig_69.75, evm.TU.supercontig_69.76, evm.TU.supercontig_7.135, evm.TU.supercontig_7.136, evm.TU.supercontig_7.149, evm.TU.supercontig_7.155, evm.TU.supercontig_7.63, evm.TU.supercontig_7.74, evm.TU.supercontig_70.108, evm.TU.supercontig_73.89, evm.TU.supercontig_74.69, evm.TU.supercontig_74.77, evm.TU.supercontig_75.112, evm.TU.supercontig_75.123, evm.TU.supercontig_76.22, evm.TU.supercontig_760.2, evm.TU.supercontig_78.4, evm.TU.supercontig_8.112,
evm.TU.supercontig_8.137, evm.TU.supercontig_8.14, evm.TU.supercontig_8.141, evm.TU.supercontig_8.143, evm.TU.supercontig_8.146, evm.TU.supercontig_8.150, evm.TU.supercontig_8.177, evm.TU.supercontig_8.237, evm.TU.supercontig_8.310, evm.TU.supercontig_80.76, evm.TU.supercontig_81.49, evm.TU.supercontig_82.2, evm.TU.supercontig_83.102, evm.TU.supercontig_83.62, evm.TU.supercontig_84.105, evm.TU.supercontig_84.26, evm.TU.supercontig_84.28, evm.TU.supercontig_84.31, evm.TU.supercontig_84.37, evm.TU.supercontig_84.4, evm.TU.supercontig_84.89, evm.TU.supercontig_841.3, evm.TU.supercontig_85.102, evm.TU.supercontig_85.130, evm.TU.supercontig_85.54,
evm.TU.supercontig_85.59, evm.TU.supercontig_86.76, evm.TU.supercontig_87.38, evm.TU.supercontig_9.114, evm.TU.supercontig_9.123, evm.TU.supercontig_9.124, evm.TU.supercontig_9.171, evm.TU.supercontig_9.210, evm.TU.supercontig_9.241, evm.TU.supercontig_9.253, evm.TU.supercontig_9.31, evm.TU.supercontig_9.63, evm.TU.supercontig_90.16, evm.TU.supercontig_90.39, evm.TU.supercontig_900.3, evm.TU.supercontig_900.4, evm.TU.supercontig_92.3, evm.TU.supercontig_92.54, evm.TU.supercontig_92.95, evm.TU.supercontig_95.76, evm.TU.supercontig_95.77, evm.TU.supercontig_97.35, evm.TU.supercontig_97.6, evm.TU.supercontig_97.66, evm.TU.supercontig_99.11,
gevm.TU.contig_24415.10, gevm.TU.contig_26718.1
